A KEGG organism pathway
Organism: Antarcticirhabdus aurantiaca (Prokaryotes > Bacteria > Alphaproteobacteria > Antarcticirhabdus)
Genes are placed on KEGG's reference pathway by orthology. The organism may not use every step.

[Reactions]
- Limonene-1,2-epoxide => Limonene-1,2-diol. Limonene-1,2-epoxide + H2O <=> Limonene-1,2-diol (R05784, EC 3.3.2.8). Catalysed by limonene-1,2-epoxide hydrolase: OXU80_20280.
- (4S)-Limonene-1,2-epoxide => (1R,2R,4S)-Limonene-1,2-diol. (4S)-Limonene-1,2-epoxide + H2O <=> (1R,2R,4S)-Limonene-1,2-diol (R09387, EC 3.3.2.8). Catalysed by limonene-1,2-epoxide hydrolase: OXU80_20280.

Name of this pathway: Limonene and pinene degradation - Antarcticirhabdus aurantiaca
KEGG pathway jav00903
Class: Metabolism > Metabolism of terpenoids and polyketides
